Lipid metabolism > glycerolipid metabolism > glycerolipid degradation > phospholipase activities > phospholipase A2 activities
Marchantia polymorpha, MapMan bin assignment (MapMan store resource 538)

Identifier: 5.2.10.2.2
Parent bin: Lipid metabolism > glycerolipid metabolism > glycerolipid degradation > phospholipase activities
Child terms with annotated genes: Lipid metabolism > glycerolipid metabolism > glycerolipid degradation > phospholipase activities > phospholipase A2 activities > phospholipase A2 (sPLA2) (2); Lipid metabolism > glycerolipid metabolism > glycerolipid degradation > phospholipase activities > phospholipase A2 activities > phospholipase A2 (pPLA2-I) (1); Lipid metabolism > glycerolipid metabolism > glycerolipid degradation > phospholipase activities > phospholipase A2 activities > phospholipase A2 (pPLA2-II) (4); Lipid metabolism > glycerolipid metabolism > glycerolipid degradation > phospholipase activities > phospholipase A2 activities > phospholipase A2 (pPLA2-III) (2)

Lipid metabolism > glycerolipid metabolism > glycerolipid degradation > phospholipase activities > phospholipase A2 activities > phospholipase A2 (sPLA2) (2):
mapoly0058s0039 mapoly0124s0052

Lipid metabolism > glycerolipid metabolism > glycerolipid degradation > phospholipase activities > phospholipase A2 activities > phospholipase A2 (pPLA2-I) (1):
- mapoly0096s0015

Lipid metabolism > glycerolipid metabolism > glycerolipid degradation > phospholipase activities > phospholipase A2 activities > phospholipase A2 (pPLA2-II) (4):
mapoly0073s0025, mapoly0106s0022, mapoly0106s0025, mapoly1895s0001

Lipid metabolism > glycerolipid metabolism > glycerolipid degradation > phospholipase activities > phospholipase A2 activities > phospholipase A2 (pPLA2-III) (2):
mapoly0001s0512 mapoly0123s0003
